Oxidative phosphorylation in Trichinella zimbabwensis

Class: Energy metabolism. Proteins placed by automatic annotation (unreviewed entries).

Member: cytochrome-c oxidase (EC 7.1.1.9). Genes: COI (A6N360), COX1 (Q4ZHW2), mt-co1 (T11_18248, A0A0V1GTQ9)
  4 Fe(II)-[cytochrome c] + O2 + 8 H(+)(in) = 4 Fe(III)-[cytochrome c] + 2 H2O + 4 H(+)(out) [RHEA:11436]
Other members. Genes: cco-2 (T11_834, A0A0V1H9P0), COX4I1 (T11_17649, A0A0V1HL44), T11_1017 (A0A0V1HST3)
